# Pentose phosphate pathway - Entamoeba dispar
KEGG pathway edi00030
Organism: Entamoeba dispar (Eukaryotes > Protists > Amoebozoa > Entamoeba)
Derived from the reference map by orthology, which does not show that the pathway is active here.
Class: Metabolism > Carbohydrate metabolism

The pentose phosphate pathway is a process of glucose turnover that produces NADPH as reducing equivalents and pentoses as essential parts of nucleotides. There are two different phases in the pathway. One is irreversible oxidative phase in which glucose-6P is converted to ribulose-5P by oxidative decarboxylation, and NADPH is generated. The other is reversible non-oxidative phase in which phosphorylated sugars are interconverted to generate xylulose-5P, ribulose-5P, and ribose-5P. Phosphoribosyl pyrophosphate (PRPP) formed from ribose-5P is an activated compound used in the biosynthesis of histidine and purine/pyrimidine nucleotides. This pathway map also shows the Entner-Doudoroff pathway where 6-P-gluconate is dehydrated and then cleaved into pyruvate and glyceraldehyde-3P.

Pentose phosphate pathway (Pentose phosphate cycle) (module M00004, partly present)
Step 1: beta-D-Glucose 6-phosphate => D-Glucono-1,5-lactone 6-phosphate. Reaction R02736 or R10907. No gene is listed for this step.
Step 2: D-Glucono-1,5-lactone 6-phosphate => 6-Phospho-D-gluconate. Reaction R02035. No gene is listed for this step.
Step 3: 6-Phospho-D-gluconate => D-Ribulose 5-phosphate. Reaction R01528 or R10221. No gene is listed for this step.
Step 4: D-Ribulose 5-phosphate <=> D-Xylulose 5-phosphate (R01529, EC 5.1.3.1). Catalysed by ribulose-phosphate 3-epimerase: EDI_276270.
Step 5: From the product of step 3: D-Ribulose 5-phosphate <=> D-Ribose 5-phosphate. D-Ribose 5-phosphate <=> D-Ribulose 5-phosphate (R01056, EC 5.3.1.6). Catalysed by ribose 5-phosphate isomerase B: EDI_254370.
Step 6: D-Ribose 5-phosphate + D-Xylulose 5-phosphate <=> Sedoheptulose 7-phosphate + D-Glyceraldehyde 3-phosphate. Sedoheptulose 7-phosphate + D-Glyceraldehyde 3-phosphate <=> D-Ribose 5-phosphate + D-Xylulose 5-phosphate (R01641, EC 2.2.1.1). Catalysed by transketolase: EDI_044200, EDI_242070, EDI_226280.
Step 7: Sedoheptulose 7-phosphate + D-Glyceraldehyde 3-phosphate <=> D-Erythrose 4-phosphate + D-Fructose 6-phosphate. Reaction R08575. No gene is listed for this step.
Step 8: D-Erythrose 4-phosphate + D-Xylulose 5-phosphate <=> D-Fructose 6-phosphate + D-Glyceraldehyde 3-phosphate. D-Fructose 6-phosphate + D-Glyceraldehyde 3-phosphate <=> D-Erythrose 4-phosphate + D-Xylulose 5-phosphate (R01067, EC 2.2.1.1). Catalysed by transketolase: EDI_044200, EDI_242070, EDI_226280.
Step 9: D-Fructose 6-phosphate <=> alpha-D-Glucose 6-phosphate. alpha-D-Glucose 6-phosphate <=> D-Fructose 6-phosphate (R13199, EC 5.3.1.9). Catalysed by glucose-6-phosphate isomerase: EDI_343710.
Step 10: alpha-D-Glucose 6-phosphate <=> beta-D-Glucose 6-phosphate (R02739, EC 5.3.1.9). Catalysed by glucose-6-phosphate isomerase: EDI_343710.

Formaldehyde assimilation, ribulose monophosphate pathway (module M00345, partly present)
Step 1: D-Ribulose 5-phosphate + Formaldehyde <=> D-arabino-Hex-3-ulose 6-phosphate. Reaction R05338. No gene is listed for this step.
Step 2: D-arabino-Hex-3-ulose 6-phosphate <=> D-Fructose 6-phosphate. Reaction R05339. No gene is listed for this step.
Step 3: D-Fructose 6-phosphate => D-Fructose 1,6-bisphosphate. ATP + D-Fructose 6-phosphate <=> ADP + D-Fructose 1,6-bisphosphate (R00756, EC 2.7.1.11). Catalysed by 6-phosphofructokinase 1: EDI_016560, EDI_004720, EDI_347100.
Step 4: D-Fructose 1,6-bisphosphate <=> D-Glyceraldehyde 3-phosphate. D-Fructose 1,6-bisphosphate <=> Glycerone phosphate + D-Glyceraldehyde 3-phosphate (R01068, EC 4.1.2.13). Catalysed by fructose-bisphosphate aldolase, class II: EDI_201730, EDI_295140.

Further reactions
  D-Ribose 5-phosphate <=> 5-Phospho-alpha-D-ribose 1-diphosphate. ATP + D-Ribose 5-phosphate <=> AMP + 5-Phospho-alpha-D-ribose 1-diphosphate (R01049, EC 2.7.6.1). Catalysed by ribose-phosphate pyrophosphokinase: EDI_019120, EDI_061510.
  D-Fructose 6-phosphate <=> D-Fructose 1,6-bisphosphate. Diphosphate + D-Fructose 6-phosphate <=> Orthophosphate + D-Fructose 1,6-bisphosphate (R00764, EC 2.7.1.90). Catalysed by diphosphate-dependent phosphofructokinase: EDI_026500.
  alpha-D-Glucose 6-phosphate <=> beta-D-Fructose 6-phosphate (R02740, EC 5.3.1.9). Catalysed by glucose-6-phosphate isomerase: EDI_343710.
  D-Ribose <=> D-Ribose 5-phosphate. ATP + D-Ribose <=> ADP + D-Ribose 5-phosphate (R01051, EC 2.7.1.15). Catalysed by ribokinase: EDI_134130.
  alpha-D-Ribose 1-phosphate <=> D-Ribose 5-phosphate (R01057, EC 5.4.2.2). Catalysed by phosphoglucomutase: EDI_320690, EDI_174890.
  2-Deoxy-D-ribose 5-phosphate <=> D-Glyceraldehyde 3-phosphate. 2-Deoxy-D-ribose 5-phosphate <=> D-Glyceraldehyde 3-phosphate + Acetaldehyde (R01066, EC 4.1.2.4). Catalysed by deoxyribose-phosphate aldolase: EDI_170280.
  Deoxyribose <=> 2-Deoxy-D-ribose 5-phosphate. 2-Deoxy-D-ribose 5-phosphate + ADP <=> Deoxyribose + ATP (R02750, EC 2.7.1.15). Catalysed by ribokinase: EDI_134130.

Modules complete in this genome
  PRPP biosynthesis, ribose-5P => PRPP (M00005)
